One subsystem of AGORA2 Corynebacteriumruchotii ATCC 14266, a genome-scale metabolic model of Corynebacteriumruchotii ATCC 14266, version 2.01: 3 reactions and 2 genes.
Reactions are grouped by the subsystem they have in other AGORA2 strains.

- ATP + D-glycerate => 3-Phospho-D-glycerate + ADP + proton in the cytoplasm. ATP:(R)-Glycerate 3-Phosphotransferase Ec:2.7.1.31, encoded by HMPREF0299_RS07250.
- Isocitrate + Nicotinamide adenine dinucleotide phosphate <=> oxalatosuccinate(3-) + proton + Nicotinamide adenine dinucleotide phosphate - reduced in the cytoplasm. Isocitrate:NADP+ Oxidoreductase (Decarboxylating) Ec:1.1.1.42, encoded by HMPREF0299_RS02175.
- oxalatosuccinate(3-) + proton => 2-Oxoglutarate + Carbon dioxide in the cytoplasm. Oxalosuccinate:NADP+ Oxidoreductase (Decarboxylating) Ec:1.1.1.42, encoded by HMPREF0299_RS02175.

Genes: HMPREF0299_RS02175, HMPREF0299_RS07250

Subsystem: Unassigned